Butanoate metabolism - Burkholderia mallei NCTC 10247
KEGG pathway bmn00650
Organism: Burkholderia mallei NCTC 10247 (Prokaryotes > Bacteria > Betaproteobacteria > Burkholderia)
Projected from a reference pathway through KEGG orthologs, so not all of it need apply to this organism.
Class: Metabolism > Carbohydrate metabolism

GABA (gamma-Aminobutyrate) shunt (module M00027, partly present):
1) L-Glutamate => 4-Aminobutanoate. Reaction R00261. No gene is listed for this step.
2) 4-Aminobutanoate <=> Succinate semialdehyde. 4-Aminobutanoate + 2-Oxoglutarate <=> Succinate semialdehyde + L-Glutamate (R01648, EC 2.6.1.19). Catalysed by 4-aminobutyrate aminotransferase: gabT (BMA10247_A0810).
3) Succinate semialdehyde => Succinate. Succinate semialdehyde + NAD+ + H2O <=> Succinate + NADH + H+ (R00713, EC 1.2.1.16). Catalysed by succinate-semialdehyde dehydrogenase / glutarate-semialdehyde dehydrogenase: gabD (BMA10247_A0808). Alternatively: Succinate semialdehyde + NADP+ + H2O <=> Succinate + NADPH + H+ (R00714, EC 1.2.1.16, 1.2.1.79). Catalysed by succinate-semialdehyde dehydrogenase / glutarate-semialdehyde dehydrogenase: gabD.

Ketone body biosynthesis, acetyl-CoA => acetoacetate/3-hydroxybutyrate/acetone (module M00088, partly present):
1) Acetyl-CoA <=> Acetoacetyl-CoA. 2 Acetyl-CoA <=> CoA + Acetoacetyl-CoA (R00238, EC 2.3.1.9). Catalysed by acetyl-CoA C-acetyltransferase: bktB (BMA10247_1076), phbA (BMA10247_1081), BMA10247_2277, BMA10247_2729.
2) Acetoacetyl-CoA + Acetyl-CoA => (S)-3-Hydroxy-3-methylglutaryl-CoA. Reaction R01978. No gene is listed for this step.
3) (S)-3-Hydroxy-3-methylglutaryl-CoA => Acetoacetate + Acetyl-CoA. Reaction R01360. No gene is listed for this step.
4) Acetoacetate <=> (R)-3-Hydroxybutanoate. (R)-3-Hydroxybutanoate + NAD+ <=> Acetoacetate + NADH + H+ (R01361, EC 1.1.1.30). Catalysed by 3-hydroxybutyrate dehydrogenase: bdhA-1 (BMA10247_A0021), bdhA-2 (BMA10247_A0918).
5) From the product of step 3: Acetoacetate => Acetone. Acetoacetate <=> Acetone + CO2 (R01366, EC 4.1.1.4). Catalysed by acetoacetate decarboxylase: adc (BMA10247_A0022).

Further reactions:
* Acetoacetate <=> Acetoacetyl-CoA. Succinyl-CoA + Acetoacetate <=> Succinate + Acetoacetyl-CoA (R00410, EC 2.8.3.5). Catalysed by 3-oxoacid CoA-transferase subunit A: BMA10247_0951; 3-oxoacid CoA-transferase subunit B: BMA10247_0952.
* Propan-2-ol <=> Acetone. Propan-2-ol + NAD+ <=> Acetone + NADH + H+ (R10703, EC 1.1.1.-). Catalysed by alcohol dehydrogenase: BMA10247_A1718.
* Succinate <=> Fumarate. Quinone + Succinate <=> Hydroquinone + Fumarate (R02164, EC 1.3.5.1). Catalysed by succinate dehydrogenase flavoprotein subunit: sdhA (BMA10247_A0501); succinate dehydrogenase iron-sulfur subunit: sdhB (BMA10247_A0502), sdhB-2 (BMA10247_A2285); succinate dehydrogenase cytochrome b subunit: sdhC (BMA10247_A0499); succinate dehydrogenase membrane anchor subunit: sdhD (BMA10247_A0500).
* (R)-Malate <=> Pyruvate. (R)-Malate + NAD+ <=> Pyruvate + CO2 + NADH + H+ (R00215, EC 1.1.1.83). Catalysed by tartrate dehydrogenase/decarboxylase / D-malate dehydrogenase: ttuC (BMA10247_A0014).
* Pyruvate => (S)-2-Acetolactate. (S)-2-Acetolactate + CO2 <=> 2 Pyruvate (R00226, EC 2.2.1.6). Catalysed by acetolactate synthase I/II/III large subunit: ilvB (BMA10247_0396), BMA10247_3054, BMA10247_A0246, BMA10247_A0978; acetolactate synthase I/III small subunit: ilvN (BMA10247_0397).
* Crotonoyl-CoA => Butanoyl-CoA. Butanoyl-CoA + NAD+ <=> Crotonoyl-CoA + NADH + H+ (R01171, EC 1.3.1.44). Catalysed by enoyl-[acyl-carrier protein] reductase / trans-2-enoyl-CoA reductase (NAD+): BMA10247_0692.
* Crotonoyl-CoA <=> (S)-3-Hydroxybutanoyl-CoA. (S)-3-Hydroxybutanoyl-CoA <=> Crotonoyl-CoA + H2O (R03026, EC 4.2.1.17). Catalysed by enoyl-CoA hydratase: BMA10247_A1899; 3-hydroxyacyl-CoA dehydrogenase / enoyl-CoA hydratase / 3-hydroxybutyryl-CoA epimerase: BMA10247_2730.
* (S)-3-Hydroxybutanoyl-CoA <=> Acetoacetyl-CoA. (S)-3-Hydroxybutanoyl-CoA + NAD+ <=> Acetoacetyl-CoA + NADH + H+ (R01975, EC 1.1.1.35). Catalysed by 3-hydroxyacyl-CoA dehydrogenase / enoyl-CoA hydratase / 3-hydroxybutyryl-CoA epimerase: BMA10247_2730; 3-hydroxyacyl-CoA dehydrogenase: BMA10247_1201, BMA10247_2411, BMA10247_2809.
* (S)-3-Hydroxybutanoyl-CoA <=> (R)-3-Hydroxybutanoyl-CoA (R03276, EC 5.1.2.3). Catalysed by 3-hydroxyacyl-CoA dehydrogenase / enoyl-CoA hydratase / 3-hydroxybutyryl-CoA epimerase: BMA10247_2730.
* (R)-3-Hydroxybutanoyl-CoA <=> Acetoacetyl-CoA. (R)-3-Hydroxybutanoyl-CoA + NADP+ <=> Acetoacetyl-CoA + NADPH + H+ (R01977, EC 1.1.1.36). Catalysed by acetoacetyl-CoA reductase: phbB-2 (BMA10247_1080), phbB-1 (BMA10247_A0193).
* (R)-3-Hydroxybutanoyl-CoA <=> Poly-beta-hydroxybutyrate. n (R)-3-Hydroxybutanoyl-CoA <=> Poly-beta-hydroxybutyrate + n CoA (R04254, EC 2.3.1.304). Catalysed by poly[(R)-3-hydroxyalkanoate] polymerase subunit PhaC: phbC-2 (BMA10247_1082), phbC-1 (BMA10247_A0146).
* Poly-beta-hydroxybutyrate <=> (R)-3-((R)-3-Hydroxybutanoyloxy)butanoate. Poly-beta-hydroxybutyrate + H2O <=> Poly[(R)-3-hydroxybutanoate]x + (R)-3-((R)-3-Hydroxybutanoyloxy)butanoate (R05118, EC 3.1.1.75). Catalysed by poly(3-hydroxybutyrate) depolymerase: phaZ (BMA10247_0308), BMA10247_0624.
* (R)-3-((R)-3-Hydroxybutanoyloxy)butanoate <=> (R)-3-Hydroxybutanoate. (R)-3-((R)-3-Hydroxybutanoyloxy)butanoate + H2O <=> 2 (R)-3-Hydroxybutanoate (R00048, EC 3.1.1.22). Catalysed by hydroxybutyrate-dimer hydrolase: BMA10247_1890.
* 4-Hydroxybutanoic acid <=> Succinate semialdehyde. 4-Hydroxybutanoic acid + NAD+ <=> Succinate semialdehyde + NADH + H+ (R01644, EC 1.1.1.61). Catalysed by 4-hydroxybutyrate dehydrogenase: BMA10247_0717.
* Succinyl-CoA <=> Succinate. Succinyl-CoA + Acetate <=> Acetyl-CoA + Succinate (R10343, EC 2.8.3.18). Catalysed by succinyl-CoA:acetate CoA-transferase: BMA10247_A2021.
